Glutathione metabolism in Paracoccus alkanivorans

Class: Sulfur metabolism. Proteins placed by automatic annotation (unreviewed entries).

Member: glutathione gamma-glutamate hydrolase (EC 3.4.19.13); gamma-glutamyltransferase (EC 2.3.2.2). Genes: ggt (C9E81_11195, A0A3M0MAH0)
  glutathione + H2O = L-cysteinylglycine + L-glutamate [RHEA:28807]
  an S-substituted glutathione + H2O = an S-substituted L-cysteinylglycine + L-glutamate [RHEA:59468]
  an N-terminal (5-L-glutamyl)-[peptide] + an alpha-amino acid = 5-L-glutamyl amino acid + an N-terminal L-alpha-aminoacyl-[peptide] [RHEA:23904]
Member: glutathione gamma-glutamate hydrolase (EC 3.4.19.13); gamma-glutamyltransferase (EC 2.3.2.2). Genes: ggt (C9E81_00545, A0A3M0MHQ7)
  an S-substituted glutathione + H2O = an S-substituted L-cysteinylglycine + L-glutamate [RHEA:59468]
  glutathione + H2O = L-cysteinylglycine + L-glutamate [RHEA:28807]
  an N-terminal (5-L-glutamyl)-[peptide] + an alpha-amino acid = 5-L-glutamyl amino acid + an N-terminal L-alpha-aminoacyl-[peptide] [RHEA:23904]
